Regulon: glysoja_046000 targets
Species: Glycine soja
Database: PlantRegMap
Method: promoter scan with the factor's binding motif, no further support

Genes with the motif in their promoter (514):
glysoja_014974, glysoja_031138, glysoja_024280, glysoja_004068, glysoja_032073, glysoja_031412, glysoja_044206, glysoja_027675, glysoja_033205, glysoja_026039, glysoja_040927, glysoja_021390, glysoja_007563, glysoja_003344, glysoja_007590, glysoja_000985, glysoja_021465, glysoja_043372, glysoja_012304, glysoja_019550, glysoja_036603, glysoja_038206, glysoja_043675, glysoja_015411, glysoja_014071,
glysoja_005940, glysoja_024459, glysoja_013050, glysoja_046356, glysoja_040864, glysoja_020632, glysoja_039664, glysoja_011284, glysoja_014166, glysoja_018707, glysoja_044634, glysoja_007961, glysoja_008272, glysoja_040747, glysoja_043826, glysoja_034174, glysoja_006192, glysoja_047761, glysoja_018966, glysoja_037029, glysoja_004981, glysoja_025223, glysoja_031328, glysoja_013473, glysoja_032391,
glysoja_010083, glysoja_007070, glysoja_006957, glysoja_021660, glysoja_036746, glysoja_022329, glysoja_002376, glysoja_036851, glysoja_029940, glysoja_043443, glysoja_035683, glysoja_047471, glysoja_030788, glysoja_021692, glysoja_044356, glysoja_036451, glysoja_028208, glysoja_019258, glysoja_026776, glysoja_023981, glysoja_019007, glysoja_013889, glysoja_031940, glysoja_019305, glysoja_009291,
glysoja_025351, glysoja_019035, glysoja_014665, glysoja_041545, glysoja_020358, glysoja_037166, glysoja_007672, glysoja_027858, glysoja_036538, glysoja_030215, glysoja_007877, glysoja_047539, glysoja_046041, glysoja_015828, glysoja_039928, glysoja_049336, glysoja_027747, glysoja_021482, glysoja_000898, glysoja_000994, glysoja_032451, glysoja_012262, glysoja_041448, glysoja_028060, glysoja_011277,
glysoja_010578, glysoja_002041, glysoja_023869, glysoja_028984, glysoja_021275, glysoja_003825, glysoja_049173, glysoja_030491, glysoja_048198, glysoja_026483, glysoja_047399, glysoja_014599, glysoja_000935, glysoja_017846, glysoja_006949, glysoja_032165, glysoja_004841, glysoja_041048, glysoja_041264, glysoja_008473, glysoja_024708, glysoja_003948, glysoja_043830, glysoja_036150, glysoja_016985,
glysoja_040328, glysoja_011415, glysoja_023479, glysoja_029900, glysoja_030819, glysoja_001094, glysoja_049483, glysoja_030899, glysoja_042196, glysoja_017807, glysoja_038630, glysoja_020975, glysoja_024196, glysoja_026151, glysoja_003974, glysoja_047016, glysoja_034868, glysoja_036508, glysoja_042926, glysoja_033411, glysoja_046548, glysoja_032701, glysoja_027059, glysoja_029549, glysoja_027913,
glysoja_027260, glysoja_017253, glysoja_025403, glysoja_010060, glysoja_003422, glysoja_016762, glysoja_040249, glysoja_011932, glysoja_049171, glysoja_036970, glysoja_045263, glysoja_015071, glysoja_031197, glysoja_050082, glysoja_042239, glysoja_032460, glysoja_001637, glysoja_032383, glysoja_019442, glysoja_013710, glysoja_031030, glysoja_034056, glysoja_019405, glysoja_017496, glysoja_043645,
glysoja_012801, glysoja_024681, glysoja_015821, glysoja_047270, glysoja_015917, glysoja_012373, glysoja_000819, glysoja_025733, glysoja_029229, glysoja_029309, glysoja_013803, glysoja_003693, glysoja_000694, glysoja_018526, glysoja_024127, glysoja_009158, glysoja_014275, glysoja_028879, glysoja_020821, glysoja_008951, glysoja_016783, glysoja_022248, glysoja_021483, glysoja_033850, glysoja_010627,
glysoja_011538, glysoja_027635, glysoja_037545, glysoja_007094, glysoja_043442, glysoja_001716, glysoja_022689, glysoja_037271, glysoja_021239, glysoja_011068, glysoja_016563, glysoja_016318, glysoja_026682, glysoja_024063, glysoja_049777, glysoja_009165, glysoja_017294, glysoja_018345, glysoja_003275, glysoja_027650, glysoja_034581, glysoja_044565, glysoja_003632, glysoja_004808, glysoja_000118,
glysoja_036642, glysoja_008189, glysoja_013722, glysoja_019390, glysoja_007031, glysoja_000108, glysoja_031833, glysoja_016689, glysoja_040267, glysoja_039562, glysoja_019577, glysoja_040318, glysoja_021020, glysoja_029221, glysoja_009166, glysoja_040456, glysoja_050322, glysoja_022054, glysoja_021485, glysoja_032266, glysoja_044233, glysoja_018487, glysoja_048867, glysoja_014235, glysoja_006721,
glysoja_015929, glysoja_027857, glysoja_003170, glysoja_043153, glysoja_021422, glysoja_006799, glysoja_020359, glysoja_035167, glysoja_008527, glysoja_049755, glysoja_024963, glysoja_008039, glysoja_041505, glysoja_027276, glysoja_017449, glysoja_014481, glysoja_029731, glysoja_035366, glysoja_032523, glysoja_032450, glysoja_007406, glysoja_005571, glysoja_018476, glysoja_014720, glysoja_046931,
glysoja_013677, glysoja_016148, glysoja_008337, glysoja_035646, glysoja_043863, glysoja_049048, glysoja_044831, glysoja_028700, glysoja_050364, glysoja_025667, glysoja_026049, glysoja_033206, glysoja_032914, glysoja_007389, glysoja_032661, glysoja_039818, glysoja_035815, glysoja_008196, glysoja_050172, glysoja_045225, glysoja_027673, glysoja_004951, glysoja_022090, glysoja_039062, glysoja_043785,
glysoja_009403, glysoja_009841, glysoja_033563, glysoja_032567, glysoja_012631, glysoja_021557, glysoja_047706, glysoja_026881, glysoja_048056, glysoja_017894, glysoja_013417, glysoja_042405, glysoja_024075, glysoja_018283, glysoja_045488, glysoja_018942, glysoja_027893, glysoja_042700, glysoja_028299, glysoja_042232, glysoja_002101, glysoja_028044, glysoja_039716, glysoja_040349, glysoja_031025,
glysoja_040372, glysoja_023541, glysoja_009889, glysoja_004227, glysoja_001439, glysoja_005126, glysoja_046269, glysoja_021009, glysoja_046385, glysoja_001482, glysoja_036080, glysoja_011170, glysoja_008512, glysoja_007435, glysoja_024250, glysoja_008634, glysoja_005254, glysoja_033430, glysoja_022192, glysoja_044316, glysoja_027365, glysoja_012386, glysoja_015755, glysoja_018539, glysoja_020266,
glysoja_023238, glysoja_011041, glysoja_018841, glysoja_005201, glysoja_015156, glysoja_022137, glysoja_015323, glysoja_036884, glysoja_006619, glysoja_020929, glysoja_002072, glysoja_039328, glysoja_033767, glysoja_050377, glysoja_026836, glysoja_026088, glysoja_007141, glysoja_030064, glysoja_004916, glysoja_014792, glysoja_034227, glysoja_010828, glysoja_004023, glysoja_001242, glysoja_020852,
glysoja_008476, glysoja_043757, glysoja_037767, glysoja_042441, glysoja_030487, glysoja_031417, glysoja_025617, glysoja_004603, glysoja_003178, glysoja_037524, glysoja_006643, glysoja_028129, glysoja_005628, glysoja_020851, glysoja_029598, glysoja_007580, glysoja_023513, glysoja_026823, glysoja_024129, glysoja_045434, glysoja_044617, glysoja_048897, glysoja_025763, glysoja_040735, glysoja_029356,
glysoja_048388, glysoja_047867, glysoja_049163, glysoja_033349, glysoja_001155, glysoja_000578, glysoja_001708, glysoja_029297, glysoja_012907, glysoja_020719, glysoja_027320, glysoja_042020, glysoja_014733, glysoja_023809, glysoja_022387, glysoja_002593, glysoja_042994, glysoja_039582, glysoja_024706, glysoja_029656, glysoja_045673, glysoja_047258, glysoja_049353, glysoja_030895, glysoja_048467,
glysoja_050081, glysoja_040080, glysoja_016278, glysoja_000867, glysoja_016397, glysoja_028678, glysoja_047876, glysoja_035012, glysoja_036132, glysoja_024817, glysoja_013179, glysoja_016771, glysoja_021922, glysoja_021358, glysoja_034043, glysoja_011376, glysoja_019135, glysoja_002563, glysoja_030902, glysoja_019030, glysoja_006338, glysoja_036371, glysoja_010504, glysoja_019919, glysoja_033663,
glysoja_049695, glysoja_049782, glysoja_029511, glysoja_002281, glysoja_038329, glysoja_001421, glysoja_040514, glysoja_047259, glysoja_034892, glysoja_032545, glysoja_021842, glysoja_006762, glysoja_006636, glysoja_005931, glysoja_015274, glysoja_009127, glysoja_046426, glysoja_038494, glysoja_036737, glysoja_032168, glysoja_045370, glysoja_029651, glysoja_021285, glysoja_033383, glysoja_027974,
glysoja_033448, glysoja_035774, glysoja_041085, glysoja_026730, glysoja_001769, glysoja_031001, glysoja_022406, glysoja_018435, glysoja_022247, glysoja_018212, glysoja_004728, glysoja_029927, glysoja_039793, glysoja_012978, glysoja_036392, glysoja_039681, glysoja_028771, glysoja_012056, glysoja_026673, glysoja_027309, glysoja_019391, glysoja_006920, glysoja_004521, glysoja_036608, glysoja_037889,
glysoja_010326, glysoja_020114, glysoja_023232, glysoja_038539, glysoja_048435, glysoja_050355, glysoja_041038, glysoja_012241, glysoja_003077, glysoja_042323, glysoja_023698, glysoja_024058, glysoja_020656, glysoja_027667
